Regulon: Manes.05G003300 targets
Species: Manihot esculenta
Database: PlantRegMap
Method: promoter scan with the factor's binding motif, no further support

Genes with the motif in their promoter (945):
Manes.01G001000, Manes.01G006200, Manes.01G011000, Manes.01G012600, Manes.01G018500, Manes.01G019500, Manes.01G021900, Manes.01G027900, Manes.01G034000, Manes.01G040500, Manes.01G043200, Manes.01G044700, Manes.01G046700, Manes.01G047400, Manes.01G047600, Manes.01G050900, Manes.01G052500, Manes.01G055500, Manes.01G061500, Manes.01G066500, Manes.01G071100, Manes.01G076900, Manes.01G080300, Manes.01G082200, Manes.01G082300,
Manes.01G083700, Manes.01G086700, Manes.01G086900, Manes.01G091800, Manes.01G096200, Manes.01G099200, Manes.01G102400, Manes.01G104100, Manes.01G105600, Manes.01G109600, Manes.01G110400, Manes.01G112500, Manes.01G113400, Manes.01G117900, Manes.01G121400, Manes.01G125800, Manes.01G127000, Manes.01G129000, Manes.01G135600, Manes.01G146900, Manes.01G149500, Manes.01G151200, Manes.01G151400, Manes.01G151700, Manes.01G155300,
Manes.01G155800, Manes.01G156500, Manes.01G162700, Manes.01G164200, Manes.01G168800, Manes.01G168900, Manes.01G170400, Manes.01G171900, Manes.01G172800, Manes.01G174200, Manes.01G178500, Manes.01G181700, Manes.01G182300, Manes.01G184400, Manes.01G184500, Manes.01G188200, Manes.01G188800, Manes.01G189500, Manes.01G190100, Manes.01G190600, Manes.01G202700, Manes.01G208700, Manes.01G210900, Manes.01G211000, Manes.01G213900,
Manes.01G216800, Manes.01G216900, Manes.01G220400, Manes.01G226300, Manes.01G228500, Manes.01G229400, Manes.01G232000, Manes.01G232100, Manes.01G234700, Manes.01G235500, Manes.01G237600, Manes.01G242300, Manes.01G244700, Manes.01G247700, Manes.01G260900, Manes.01G266800, Manes.01G267900, Manes.01G270700, Manes.01G274400, Manes.02G003400, Manes.02G010400, Manes.02G024200, Manes.02G027200, Manes.02G031600, Manes.02G031700,
Manes.02G035900, Manes.02G036200, Manes.02G038600, Manes.02G042100, Manes.02G044500, Manes.02G047100, Manes.02G058300, Manes.02G060000, Manes.02G066700, Manes.02G070800, Manes.02G071700, Manes.02G073500, Manes.02G088900, Manes.02G096600, Manes.02G098300, Manes.02G103000, Manes.02G103800, Manes.02G103900, Manes.02G105400, Manes.02G111000, Manes.02G113400, Manes.02G116700, Manes.02G121700, Manes.02G125400, Manes.02G132100,
Manes.02G138800, Manes.02G139100, Manes.02G139400, Manes.02G141700, Manes.02G142100, Manes.02G143700, Manes.02G143900, Manes.02G153200, Manes.02G159900, Manes.02G160000, Manes.02G162100, Manes.02G164000, Manes.02G173300, Manes.02G176600, Manes.02G177400, Manes.02G183800, Manes.02G183900, Manes.02G186800, Manes.02G195200, Manes.02G197100, Manes.02G202300, Manes.02G207800, Manes.02G210900, Manes.02G213500, Manes.02G219700,
Manes.02G221000, Manes.02G223100, Manes.03G004100, Manes.03G010100, Manes.03G010600, Manes.03G016100, Manes.03G016200, Manes.03G018100, Manes.03G019200, Manes.03G019400, Manes.03G030600, Manes.03G033800, Manes.03G041700, Manes.03G046100, Manes.03G046200, Manes.03G047900, Manes.03G049400, Manes.03G050700, Manes.03G051400, Manes.03G053300, Manes.03G053400, Manes.03G055900, Manes.03G056100, Manes.03G081000, Manes.03G082800,
Manes.03G087100, Manes.03G109300, Manes.03G110500, Manes.03G110700, Manes.03G111300, Manes.03G117400, Manes.03G117900, Manes.03G119300, Manes.03G124400, Manes.03G124500, Manes.03G130600, Manes.03G132400, Manes.03G136500, Manes.03G141000, Manes.03G141300, Manes.03G150200, Manes.03G150300, Manes.03G152600, Manes.03G159600, Manes.03G161900, Manes.03G171000, Manes.03G171300, Manes.03G171500, Manes.03G177900, Manes.03G184900,
Manes.03G191200, Manes.03G194700, Manes.03G199300, Manes.03G200700, Manes.03G201800, Manes.03G211200, Manes.04G000600, Manes.04G002700, Manes.04G007000, Manes.04G007100, Manes.04G007900, Manes.04G011100, Manes.04G011600, Manes.04G019500, Manes.04G024600, Manes.04G025100, Manes.04G027500, Manes.04G028700, Manes.04G030400, Manes.04G032300, Manes.04G033400, Manes.04G039500, Manes.04G042700, Manes.04G048100, Manes.04G055500,
Manes.04G058300, Manes.04G058800, Manes.04G065200, Manes.04G069600, Manes.04G070000, Manes.04G074600, Manes.04G074700, Manes.04G076300, Manes.04G076800, Manes.04G078600, Manes.04G086100, Manes.04G089100, Manes.04G090300, Manes.04G094700, Manes.04G095100, Manes.04G099700, Manes.04G100800, Manes.04G102500, Manes.04G109000, Manes.04G112200, Manes.04G113200, Manes.04G113600, Manes.04G115800, Manes.04G119400, Manes.04G122600,
Manes.04G149600, Manes.04G150000, Manes.04G150300, Manes.04G152800, Manes.04G153600, Manes.04G153900, Manes.04G159700, Manes.05G001000, Manes.05G002000, Manes.05G002100, Manes.05G002200, Manes.05G006500, Manes.05G009500, Manes.05G011300, Manes.05G011900, Manes.05G015500, Manes.05G018300, Manes.05G022600, Manes.05G031600, Manes.05G040000, Manes.05G043800, Manes.05G045100, Manes.05G050100, Manes.05G050200, Manes.05G054500,
Manes.05G061500, Manes.05G068000, Manes.05G072300, Manes.05G075600, Manes.05G080100, Manes.05G081200, Manes.05G083100, Manes.05G087300, Manes.05G089400, Manes.05G095900, Manes.05G096700, Manes.05G098400, Manes.05G101400, Manes.05G105000, Manes.05G105100, Manes.05G115000, Manes.05G116400, Manes.05G117300, Manes.05G119000, Manes.05G120200, Manes.05G126700, Manes.05G133800, Manes.05G137400, Manes.05G138600, Manes.05G146200,
Manes.05G146600, Manes.05G153300, Manes.05G153800, Manes.05G163000, Manes.05G167800, Manes.05G172500, Manes.05G176900, Manes.05G177200, Manes.05G181300, Manes.05G183100, Manes.05G187200, Manes.05G187700, Manes.05G190400, Manes.05G191500, Manes.05G197600, Manes.05G197700, Manes.05G197800, Manes.05G199100, Manes.05G203500, Manes.05G204200, Manes.05G204900, Manes.05G205100, Manes.05G208200, Manes.06G001400, Manes.06G004800,
Manes.06G007600, Manes.06G009500, Manes.06G020200, Manes.06G021700, Manes.06G026100, Manes.06G026800, Manes.06G035000, Manes.06G040600, Manes.06G046400, Manes.06G047900, Manes.06G050300, Manes.06G055900, Manes.06G064000, Manes.06G067700, Manes.06G070100, Manes.06G073800, Manes.06G075000, Manes.06G079000, Manes.06G084000, Manes.06G084100, Manes.06G088000, Manes.06G092200, Manes.06G099300, Manes.06G104100, Manes.06G110600,
Manes.06G117300, Manes.06G118300, Manes.06G122200, Manes.06G130800, Manes.06G140800, Manes.06G142000, Manes.06G147300, Manes.06G147400, Manes.06G149300, Manes.06G150500, Manes.06G153100, Manes.06G157100, Manes.06G157800, Manes.06G162800, Manes.06G162900, Manes.06G165400, Manes.06G166800, Manes.06G167900, Manes.06G169500, Manes.06G176100, Manes.06G177000, Manes.07G001500, Manes.07G002200, Manes.07G004400, Manes.07G009700,
Manes.07G015700, Manes.07G019200, Manes.07G021600, Manes.07G028500, Manes.07G028600, Manes.07G029300, Manes.07G033700, Manes.07G033900, Manes.07G036400, Manes.07G055000, Manes.07G056300, Manes.07G056600, Manes.07G058300, Manes.07G066000, Manes.07G072800, Manes.07G075700, Manes.07G080300, Manes.07G092300, Manes.07G094600, Manes.07G101200, Manes.07G104900, Manes.07G109600, Manes.07G111900, Manes.07G112000, Manes.07G112400,
Manes.07G117500, Manes.07G125400, Manes.07G127800, Manes.07G130700, Manes.07G134600, Manes.07G135300, Manes.07G135600, Manes.07G136900, Manes.07G138300, Manes.07G140000, Manes.08G000500, Manes.08G001400, Manes.08G001600, Manes.08G002600, Manes.08G014100, Manes.08G019500, Manes.08G022500, Manes.08G024900, Manes.08G028900, Manes.08G030300, Manes.08G032400, Manes.08G032500, Manes.08G044800, Manes.08G044900, Manes.08G046600,
Manes.08G047200, Manes.08G048800, Manes.08G050600, Manes.08G055800, Manes.08G057900, Manes.08G088600, Manes.08G096400, Manes.08G096900, Manes.08G097600, Manes.08G098100, Manes.08G102900, Manes.08G103000, Manes.08G111500, Manes.08G116600, Manes.08G122200, Manes.08G122700, Manes.08G123600, Manes.08G123700, Manes.08G127600, Manes.08G133300, Manes.08G136600, Manes.08G139200, Manes.08G145600, Manes.08G148200, Manes.08G167400,
Manes.08G167900, Manes.08G169700, Manes.08G170000, Manes.08G170900, Manes.08G172000, Manes.08G173200, Manes.09G000700, Manes.09G005200, Manes.09G008100, Manes.09G010000, Manes.09G010700, Manes.09G018000, Manes.09G018500, Manes.09G023700, Manes.09G024900, Manes.09G047300, Manes.09G052900, Manes.09G057400, Manes.09G059300, Manes.09G060700, Manes.09G061000, Manes.09G062600, Manes.09G073200, Manes.09G078700, Manes.09G080500,
Manes.09G084200, Manes.09G088500, Manes.09G090100, Manes.09G090500, Manes.09G092400, Manes.09G100700, Manes.09G101700, Manes.09G102100, Manes.09G112600, Manes.09G113400, Manes.09G114900, Manes.09G115700, Manes.09G118300, Manes.09G118700, Manes.09G118800, Manes.09G120300, Manes.09G125200, Manes.09G127400, Manes.09G131000, Manes.09G139100, Manes.09G140000, Manes.09G152800, Manes.09G156800, Manes.09G158800, Manes.09G162400,
Manes.09G170300, Manes.09G171400, Manes.09G173200, Manes.09G173700, Manes.09G175100, Manes.09G176200, Manes.09G177900, Manes.09G179300, Manes.09G180700, Manes.10G005300, Manes.10G005500, Manes.10G005700, Manes.10G006600, Manes.10G011600, Manes.10G019500, Manes.10G023200, Manes.10G023600, Manes.10G026400, Manes.10G029700, Manes.10G035200, Manes.10G035400, Manes.10G035700, Manes.10G044800, Manes.10G050700, Manes.10G061400,
Manes.10G061700, Manes.10G066100, Manes.10G071000, Manes.10G080100, Manes.10G084200, Manes.10G087300, Manes.10G090800, Manes.10G093200, Manes.10G097800, Manes.10G121900, Manes.10G131600, Manes.10G133400, Manes.10G136100, Manes.10G142600, Manes.10G144200, Manes.10G144300, Manes.10G149500, Manes.10G151800, Manes.11G000400, Manes.11G005500, Manes.11G012400, Manes.11G013500, Manes.11G018400, Manes.11G020700, Manes.11G021800,
Manes.11G022600, Manes.11G026600, Manes.11G031900, Manes.11G034400, Manes.11G038700, Manes.11G049500, Manes.11G053400, Manes.11G056900, Manes.11G061300, Manes.11G071400, Manes.11G077200, Manes.11G079400, Manes.11G082600, Manes.11G098400, Manes.11G099000, Manes.11G108500, Manes.11G109600, Manes.11G111200, Manes.11G117700, Manes.11G132400, Manes.11G133000, Manes.11G133900, Manes.11G135500, Manes.11G135800, Manes.11G136800,
Manes.11G137000, Manes.11G137100, Manes.11G138300, Manes.11G140000, Manes.11G140900, Manes.11G142100, Manes.11G142200, Manes.11G144400, Manes.11G145500, Manes.11G152700, Manes.11G154400, Manes.11G155100, Manes.11G163200, Manes.11G163700, Manes.11G164800, Manes.11G165300, Manes.12G003200, Manes.12G005100, Manes.12G011000, Manes.12G012600, Manes.12G019200, Manes.12G020900, Manes.12G021700, Manes.12G023800, Manes.12G023900,
Manes.12G024400, Manes.12G027200, Manes.12G035200, Manes.12G035300, Manes.12G038200, Manes.12G042500, Manes.12G043000, Manes.12G043100, Manes.12G046300, Manes.12G048100, Manes.12G049300, Manes.12G049600, Manes.12G051600, Manes.12G052000, Manes.12G062600, Manes.12G069600, Manes.12G070900, Manes.12G071000, Manes.12G071100, Manes.12G071600, Manes.12G073200, Manes.12G075800, Manes.12G076800, Manes.12G079100, Manes.12G093400,
Manes.12G094200, Manes.12G099700, Manes.12G103000, Manes.12G103100, Manes.12G109500, Manes.12G116800, Manes.12G127600, Manes.12G131100, Manes.12G136800, Manes.12G137000, Manes.12G140000, Manes.12G141200, Manes.12G142400, Manes.12G148400, Manes.12G149400, Manes.12G150900, Manes.12G154000, Manes.12G155500, Manes.12G156700, Manes.13G009900, Manes.13G010700, Manes.13G012700, Manes.13G022300, Manes.13G025400, Manes.13G027200,
Manes.13G051800, Manes.13G052700, Manes.13G058100, Manes.13G062100, Manes.13G071400, Manes.13G087300, Manes.13G093200, Manes.13G095900, Manes.13G099400, Manes.13G105800, Manes.13G107700, Manes.13G115900, Manes.13G130700, Manes.13G130800, Manes.13G131500, Manes.13G132600, Manes.13G135000, Manes.13G141300, Manes.13G143600, Manes.13G146400, Manes.14G001000, Manes.14G002500, Manes.14G007800, Manes.14G007900, Manes.14G010700,
Manes.14G014100, Manes.14G021200, Manes.14G023500, Manes.14G024700, Manes.14G027100, Manes.14G027200, Manes.14G027900, Manes.14G028200, Manes.14G028800, Manes.14G035000, Manes.14G035500, Manes.14G040500, Manes.14G041300, Manes.14G047600, Manes.14G054400, Manes.14G056700, Manes.14G057700, Manes.14G060300, Manes.14G064900, Manes.14G069200, Manes.14G075700, Manes.14G077100, Manes.14G086500, Manes.14G088000, Manes.14G090900,
Manes.14G091200, Manes.14G103500, Manes.14G106400, Manes.14G111400, Manes.14G116700, Manes.14G117400, Manes.14G118400, Manes.14G118600, Manes.14G119600, Manes.14G123500, Manes.14G127800, Manes.14G128000, Manes.14G129500, Manes.14G130200, Manes.14G133700, Manes.14G134800, Manes.14G135000, Manes.14G136600, Manes.14G138400, Manes.14G138600, Manes.14G139400, Manes.14G139500, Manes.14G144500, Manes.14G146000, Manes.14G146100,
Manes.14G148200, Manes.14G150200, Manes.14G151400, Manes.14G152300, Manes.14G153000, Manes.14G156700, Manes.14G164700, Manes.14G165500, Manes.14G166800, Manes.15G000900, Manes.15G009900, Manes.15G022400, Manes.15G025400, Manes.15G027300, Manes.15G029200, Manes.15G031300, Manes.15G034000, Manes.15G034300, Manes.15G035600, Manes.15G035700, Manes.15G045400, Manes.15G045600, Manes.15G047100, Manes.15G050400, Manes.15G050600,
Manes.15G051300, Manes.15G057200, Manes.15G057400, Manes.15G057600, Manes.15G059700, Manes.15G064600, Manes.15G066000, Manes.15G066300, Manes.15G069000, Manes.15G071300, Manes.15G071500, Manes.15G074600, Manes.15G076700, Manes.15G077000, Manes.15G077600, Manes.15G081100, Manes.15G081200, Manes.15G082500, Manes.15G095400, Manes.15G096400, Manes.15G098000, Manes.15G104900, Manes.15G109200, Manes.15G116200, Manes.15G117500,
Manes.15G120000, Manes.15G122200, Manes.15G123200, Manes.15G125100, Manes.15G126000, Manes.15G132800, Manes.15G133700, Manes.15G135600, Manes.15G139300, Manes.15G146300, Manes.15G151500, Manes.15G152000, Manes.15G154800, Manes.15G154900, Manes.15G168900, Manes.15G175100, Manes.15G175500, Manes.15G180600, Manes.15G183900, Manes.15G184200, Manes.15G186500, Manes.15G191200, Manes.16G001200, Manes.16G001300, Manes.16G004300,
Manes.16G006100, Manes.16G007000, Manes.16G007800, Manes.16G019500, Manes.16G020000, Manes.16G020400, Manes.16G020900, Manes.16G023700, Manes.16G024700, Manes.16G026900, Manes.16G027000, Manes.16G028500, Manes.16G028600, Manes.16G030800, Manes.16G032700, Manes.16G034400, Manes.16G042700, Manes.16G043900, Manes.16G050400, Manes.16G059700, Manes.16G064100, Manes.16G064500, Manes.16G068700, Manes.16G072000, Manes.16G073700,
Manes.16G076400, Manes.16G077800, Manes.16G082800, Manes.16G084400, Manes.16G084500, Manes.16G088000, Manes.16G088900, Manes.16G090000, Manes.16G091900, Manes.16G096100, Manes.16G096300, Manes.16G102000, Manes.16G107000, Manes.16G107200, Manes.16G109200, Manes.16G109500, Manes.16G111900, Manes.16G115100, Manes.16G115300, Manes.16G116200, Manes.16G119700, Manes.16G123500, Manes.16G129900, Manes.16G130600, Manes.16G130700,
Manes.16G131800, Manes.16G133500, Manes.16G135100, Manes.16G136400, Manes.16G136700, Manes.16G136800, Manes.17G010900, Manes.17G018600, Manes.17G025700, Manes.17G026400, Manes.17G029100, Manes.17G034100, Manes.17G036800, Manes.17G039100, Manes.17G041800, Manes.17G044100, Manes.17G046300, Manes.17G047200, Manes.17G048400, Manes.17G053200, Manes.17G059800, Manes.17G065000, Manes.17G071900, Manes.17G072300, Manes.17G085400,
Manes.17G087400, Manes.17G096400, Manes.17G103300, Manes.17G107500, Manes.17G109000, Manes.17G114400, Manes.17G115400, Manes.18G000300, Manes.18G000700, Manes.18G002000, Manes.18G007800, Manes.18G007900, Manes.18G008400, Manes.18G010000, Manes.18G012600, Manes.18G020900, Manes.18G024000, Manes.18G024800, Manes.18G027700, Manes.18G029000, Manes.18G030400, Manes.18G031000, Manes.18G035700, Manes.18G044600, Manes.18G049100,
Manes.18G050800, Manes.18G054600, Manes.18G055800, Manes.18G064300, Manes.18G067400, Manes.18G068000, Manes.18G069700, Manes.18G081200, Manes.18G096800, Manes.18G103500, Manes.18G104000, Manes.18G104100, Manes.18G104400, Manes.18G113800, Manes.18G118400, Manes.18G138700, Manes.18G139800, Manes.S004900, Manes.S008200, Manes.S017600, Manes.S020700, Manes.S032700, Manes.S033600, Manes.S033700, Manes.S036700,
Manes.S037700, Manes.S043300, Manes.S050000, Manes.S050100, Manes.S051700, Manes.S057200, Manes.S058600, Manes.S071700, Manes.S073000, Manes.S074800, Manes.S084500, Manes.S093700, Manes.S096200, Manes.S099400, Manes.S101500, Manes.S101600, Manes.S101700, Manes.S104100, Manes.S107600, Manes.S113300
